# Thiamine metabolism - Corynebacterium variabile
KEGG pathway cva00730
Organism: Corynebacterium variabile (Prokaryotes > Bacteria > Actinomycetota > Corynebacterium)
Derived from the reference map by orthology, which does not show that the pathway is active here.
Class: Metabolism > Metabolism of cofactors and vitamins

[Thiamine salvage pathway, HMP/HET => TMP (module M00899, complete in this genome)]
(1) 5-(2-Hydroxyethyl)-4-methylthiazole => 4-Methyl-5-(2-phosphooxyethyl)thiazole. ATP + 5-(2-Hydroxyethyl)-4-methylthiazole <=> ADP + 4-Methyl-5-(2-phosphooxyethyl)thiazole (R04448, EC 2.7.1.50). Catalysed by hydroxyethylthiazole kinase: thiM (CVAR_1311).
(2) New starting compound: 4-Amino-5-hydroxymethyl-2-methylpyrimidine => 4-Amino-2-methyl-5-(phosphooxymethyl)pyrimidine. ATP + 4-Amino-5-hydroxymethyl-2-methylpyrimidine <=> ADP + 4-Amino-2-methyl-5-(phosphooxymethyl)pyrimidine (R03471, EC 2.7.1.49). Catalysed by hydroxymethylpyrimidine/phosphomethylpyrimidine kinase: thiD (CVAR_1309).
(3) 4-Amino-2-methyl-5-(phosphooxymethyl)pyrimidine => 4-Amino-5-hydroxymethyl-2-methylpyrimidine diphosphate. ATP + 4-Amino-2-methyl-5-(phosphooxymethyl)pyrimidine <=> ADP + 4-Amino-5-hydroxymethyl-2-methylpyrimidine diphosphate (R04509, EC 2.7.4.7). Catalysed by hydroxymethylpyrimidine/phosphomethylpyrimidine kinase: thiD.
(4) 4-Amino-5-hydroxymethyl-2-methylpyrimidine diphosphate + 4-Methyl-5-(2-phosphooxyethyl)thiazole => Thiamin monophosphate. 4-Amino-5-hydroxymethyl-2-methylpyrimidine diphosphate + 4-Methyl-5-(2-phosphooxyethyl)thiazole <=> Diphosphate + Thiamin monophosphate (R03223, EC 2.5.1.3). Catalysed by thiamine-phosphate pyrophosphorylase: thiE2 (CVAR_3070), thiE1 (CVAR_1310).

[Thiamine biosynthesis, prokaryotes, AIR (+ DXP/glycine) => TMP/TPP (module M00895, partly present)]
(1) Sulfur-carrier protein => Adenylyl-[sulfur-carrier protein]. Reaction R07459. No gene is listed for this step.
(2) Adenylyl-[sulfur-carrier protein] => Thiocarboxy-[sulfur-carrier protein]. Reaction R07461. No gene is listed for this step.
(3) New starting compound: Glycine => Iminoglycine. Glycine + Oxygen <=> Iminoglycine + Hydrogen peroxide (R07463, EC 1.4.3.19). Catalysed by glycine oxidase: thiO (CVAR_1109).
(4) 1-Deoxy-D-xylulose 5-phosphate + Iminoglycine + Thiocarboxy-[sulfur-carrier protein] => 2-[(2R,5Z)-2-Carboxy-4-methylthiazol-5(2H)-ylidene]ethyl phosphate. 1-Deoxy-D-xylulose 5-phosphate + Iminoglycine + Thiocarboxy-[sulfur-carrier protein] <=> 2-[(2R,5Z)-2-Carboxy-4-methylthiazol-5(2H)-ylidene]ethyl phosphate + Sulfur-carrier protein + 2 H2O (R10247, EC 2.8.1.10). Catalysed by thiazole synthase: thiG (CVAR_1108).
(5) 2-[(2R,5Z)-2-Carboxy-4-methylthiazol-5(2H)-ylidene]ethyl phosphate => 2-(2-Carboxy-4-methylthiazol-5-yl)ethyl phosphate. Reaction R09977. No gene is listed for this step.
(6) New starting compound: Aminoimidazole ribotide => 4-Amino-2-methyl-5-(phosphooxymethyl)pyrimidine. Aminoimidazole ribotide + S-Adenosyl-L-methionine <=> 4-Amino-2-methyl-5-(phosphooxymethyl)pyrimidine + 5'-Deoxyadenosine + L-Methionine + Formate + CO (R03472, EC 4.1.99.17). Catalysed by phosphomethylpyrimidine synthase: thiC (CVAR_1995).
(7) 4-Amino-2-methyl-5-(phosphooxymethyl)pyrimidine => 4-Amino-5-hydroxymethyl-2-methylpyrimidine diphosphate. Reaction R04509 (thiD), as in step 3 of module M00899.
(8) 4-Amino-5-hydroxymethyl-2-methylpyrimidine diphosphate + 2-(2-Carboxy-4-methylthiazol-5-yl)ethyl phosphate => Thiamin monophosphate. 4-Amino-5-hydroxymethyl-2-methylpyrimidine diphosphate + 2-(2-Carboxy-4-methylthiazol-5-yl)ethyl phosphate <=> Thiamin monophosphate + Diphosphate + CO2 (R10712, EC 2.5.1.3). Catalysed by thiamine-phosphate pyrophosphorylase: thiE2, thiE1.
(9) Thiamin monophosphate => Thiamin diphosphate. ATP + Thiamin monophosphate <=> ADP + Thiamin diphosphate (R00617, EC 2.7.4.16). Catalysed by thiamine-monophosphate kinase: thiL (CVAR_1744).

[Further reactions]
  Thiamin monophosphate => Thiamine. Thiamin monophosphate + H2O <=> Thiamine + Orthophosphate (R02135, EC 3.1.3.1, 3.1.3.100). Catalysed by alkaline phosphatase: phoA (CVAR_0147); ribosome biogenesis GTPase / thiamine phosphate phosphatase: CVAR_2161.
  Thiamin diphosphate => Thiamin monophosphate. Thiamin diphosphate + H2O <=> Thiamin monophosphate + Orthophosphate (R00615, EC 3.6.1.-). Catalysed by ribosome biogenesis GTPase / thiamine phosphate phosphatase: CVAR_2161.
  Thiamin diphosphate => Thiamin triphosphate. Thiamin diphosphate + ADP <=> Thiamin triphosphate + AMP (R11319, EC 2.7.4.3). Catalysed by adenylate kinase: adk (CVAR_2333).
  Thiamine => 4-Amino-5-hydroxymethyl-2-methylpyrimidine + 5-(2-Hydroxyethyl)-4-methylthiazole. Thiamine + H2O <=> 4-Amino-5-hydroxymethyl-2-methylpyrimidine + 5-(2-Hydroxyethyl)-4-methylthiazole + H+ (R02133, EC 3.5.99.2). Catalysed by thiaminase (transcriptional activator TenA): CVAR_2054.
  4-Amino-5-aminomethyl-2-methylpyrimidine => 4-Amino-5-hydroxymethyl-2-methylpyrimidine. 4-Amino-5-aminomethyl-2-methylpyrimidine + H2O <=> 4-Amino-5-hydroxymethyl-2-methylpyrimidine + Ammonia (R09993, EC 3.5.99.2). Catalysed by thiaminase (transcriptional activator TenA): CVAR_2054.
  D-Glyceraldehyde 3-phosphate + Pyruvate => 1-Deoxy-D-xylulose 5-phosphate. Pyruvate + D-Glyceraldehyde 3-phosphate <=> 1-Deoxy-D-xylulose 5-phosphate + CO2 (R05636, EC 2.2.1.7). Catalysed by 1-deoxy-D-xylulose-5-phosphate synthase: dxs (CVAR_1571).
  [Enzyme]-cysteine + L-Cysteine => [Enzyme]-S-sulfanylcysteine. [Enzyme]-cysteine + L-Cysteine <=> [Enzyme]-S-sulfanylcysteine + L-Alanine (R07460, EC 2.8.1.7). Catalysed by cysteine desulfurase: CVAR_1813.

[Modules complete in this genome]
  Thiamine salvage pathway, HMP/HET => TMP (M00899)
